# Lj3g3v1778650 targets

Organism: Lotus japonicus
Source: PlantRegMap
Method: promoter scan with the factor's binding motif, no further support

Genes with the motif in their promoter (624):
Lj5g3v0747000, Lj0g3v0195669, Lj2g3v0156870, Lj1g3v2300720, Lj6g3v1878750, Lj0g3v0193319, Lj1g3v2053010, Lj1g3v4916330, Lj1g3v5010650, Lj1g3v4790810, Lj1g3v3621630, Lj5g3v0670030, Lj1g3v0569340, Lj5g3v0931570, Lj1g3v3218180, Lj0g3v0139099, Lj1g3v2883940, Lj3g3v0370370, Lj0g3v0192949, Lj6g3v0574710, Lj0g3v0184079, Lj4g3v0669710, Lj1g3v4144850, Lj0g3v0049309, Lj4g3v2046180,
Lj0g3v0235019, Lj1g3v3834060, Lj5g3v0433520, Lj3g3v2905120.2, Lj0g3v0003689, Lj0g3v0034849, Lj0g3v0127149, Lj1g3v4578710, Lj3g3v0825000, Lj2g3v1168790, Lj0g3v0045579, Lj5g3v0931560, Lj3g3v1770750, Lj2g3v1550170, Lj0g3v0156939, Lj4g3v0449970, Lj0g3v0256229, Lj1g3v3404260, Lj0g3v0091699, Lj4g3v0340930, Lj0g3v0137629, Lj0g3v0279869, Lj0g3v0097569, Lj0g3v0199609, Lj1g3v0913330,
Lj0g3v0008819, Lj3g3v3376350, Lj3g3v2809330, Lj1g3v1856380, Lj0g3v0240349, Lj0g3v0012839, Lj0g3v0034099, Lj4g3v1333210, Lj1g3v3218170, Lj0g3v0253029, Lj4g3v0149340, Lj4g3v0643830, Lj0g3v0163049, Lj4g3v0073560, Lj5g3v0975930, Lj0g3v0098399, Lj4g3v0119960, Lj1g3v1078880, Lj5g3v2045770, Lj3g3v0755730, Lj2g3v2124190, Lj0g3v0212079, Lj3g3v3765490, Lj6g3v2274300, Lj3g3v1666130,
Lj0g3v0277439, Lj0g3v0057529, Lj6g3v1559340, Lj1g3v4616540, Lj0g3v0218009, Lj1g3v1363310, Lj0g3v0006819, Lj1g3v1798850, Lj5g3v1263990, Lj5g3v0627050, Lj0g3v0037569, Lj0g3v0007169, Lj0g3v0120689, Lj4g3v1062190, Lj0g3v0150559, Lj1g3v3441290, Lj4g3v0473230, Lj0g3v0156219, Lj1g3v2296490, Lj0g3v0150699, Lj3g3v0797320, Lj0g3v0230829, Lj0g3v0048979, Lj0g3v0007249, Lj0g3v0171409,
Lj0g3v0070769, Lj4g3v0083880, Lj1g3v0295800, Lj3g3v1132600, Lj3g3v0549680, Lj5g3v0876120, Lj1g3v0764470, Lj0g3v0228559, Lj5g3v0900890, Lj0g3v0234649, Lj1g3v0841220, Lj0g3v0142779, Lj0g3v0086069, Lj0g3v0123629, Lj1g3v2096160, Lj2g3v0371720, Lj5g3v1412920, Lj4g3v2604100, Lj0g3v0073449, Lj0g3v0043899, Lj0g3v0263729, Lj1g3v2313080, Lj2g3v0934080, Lj2g3v1192930, Lj0g3v0214069,
Lj0g3v0274329, Lj1g3v1147510, Lj5g3v2183830, Lj2g3v1510570, Lj0g3v0123829, Lj0g3v0026799, Lj5g3v1723880, Lj3g3v2168390, Lj1g3v0269150, Lj3g3v2400850, Lj2g3v2794530, Lj0g3v0133749, Lj0g3v0223489, Lj0g3v0205179, Lj1g3v4372170, Lj4g3v0483960, Lj1g3v1090970, Lj0g3v0124749, Lj4g3v1329370, Lj6g3v0927320, Lj0g3v0047479, Lj2g3v0371730, Lj1g3v2976000, Lj0g3v0019339, Lj3g3v3337760,
Lj0g3v0268529, Lj6g3v1984470, Lj0g3v0246529, Lj0g3v0244119, Lj5g3v0243290, Lj6g3v1915690, Lj3g3v0950030, Lj0g3v0179469, Lj4g3v1880880, Lj3g3v2236820, Lj0g3v0240869, Lj2g3v1242320, Lj5g3v0975590, Lj0g3v0268539, Lj1g3v0786170, Lj5g3v1415250, Lj3g3v1048950, Lj0g3v0003499, Lj0g3v0006319, Lj3g3v2888660, Lj2g3v1915610, Lj1g3v0695110, Lj4g3v1316260, Lj0g3v0023979, Lj2g3v0205630,
Lj6g3v0484110, Lj6g3v0607200, Lj2g3v1349280, Lj6g3v0437760, Lj0g3v0142009, Lj0g3v0195839, Lj2g3v1536280, Lj0g3v0012069, Lj0g3v0002749, Lj0g3v0016479, Lj2g3v0065000, Lj4g3v0878980, Lj1g3v1290510, Lj1g3v4690430, Lj0g3v0103229, Lj4g3v1088130, Lj6g3v0927460, Lj0g3v0156209, Lj5g3v0670720, Lj5g3v0875570, Lj1g3v2296360, Lj0g3v0173309, Lj0g3v0224029, Lj0g3v0183689, Lj5g3v0278040,
Lj0g3v0038909, Lj6g3v1048910, Lj6g3v2017520, Lj5g3v1999200, Lj4g3v2172590, Lj1g3v5034570, Lj5g3v1014810, Lj1g3v1720070, Lj3g3v0428750, Lj0g3v0031859, Lj4g3v2604110, Lj0g3v0003219, Lj4g3v1972070, Lj0g3v0226019, Lj2g3v0344980, Lj1g3v1183330, Lj3g3v1774050, Lj4g3v0083880.3, Lj3g3v3557180, Lj0g3v0231939, Lj2g3v0039290, Lj3g3v2318070, Lj4g3v0901360, Lj3g3v2286510, Lj0g3v0003459,
Lj5g3v1131870, Lj5g3v0407180, Lj0g3v0142389, Lj3g3v2027350, Lj6g3v1931410.3, Lj4g3v1199750, Lj4g3v0484880, Lj5g3v0670050, Lj0g3v0235589, Lj3g3v3056790, Lj2g3v2661570, Lj4g3v2918700, Lj0g3v0003189, Lj6g3v0777250, Lj0g3v0226309, Lj4g3v1333290, Lj3g3v0323510, Lj1g3v4765030, Lj3g3v1876060, Lj2g3v0636860, Lj0g3v0106659, Lj3g3v2995780, Lj0g3v0243389, Lj3g3v1192450, Lj1g3v1686750,
Lj3g3v1729040, Lj1g3v2391190, Lj1g3v4830370, Lj0g3v0195829, Lj1g3v0268860, Lj0g3v0137039, Lj1g3v0414850, Lj2g3v0571530, Lj6g3v0778700, Lj2g3v1915600, Lj4g3v0654120, Lj1g3v3244560, Lj2g3v1988650, Lj3g3v2027130, Lj5g3v0975300, Lj1g3v2941910, Lj0g3v0036059, Lj1g3v3368870, Lj6g3v0857820, Lj6g3v1088990, Lj0g3v0041499, Lj3g3v0289980, Lj1g3v1091460, Lj3g3v3006190, Lj5g3v0712280,
Lj4g3v2446220, Lj1g3v2095550, Lj0g3v0247299, Lj1g3v2613720, Lj6g3v0184240, Lj5g3v1004270, Lj0g3v0006479, Lj3g3v0370450, Lj6g3v1559330, Lj6g3v1078320, Lj0g3v0226219, Lj0g3v0249359, Lj3g3v3557170, Lj4g3v1772640, Lj0g3v0099319, Lj0g3v0185509, Lj2g3v0635180, Lj4g3v1971990, Lj2g3v0415150, Lj2g3v1019710, Lj0g3v0271399, Lj1g3v1290550, Lj1g3v2157650, Lj3g3v0937970, Lj4g3v3056180,
Lj4g3v1880830, Lj3g3v1015520, Lj0g3v0145569, Lj0g3v0149099, Lj0g3v0101979, Lj5g3v0243280, Lj3g3v0937600, Lj0g3v0076069, Lj3g3v2888590, Lj0g3v0015809, Lj4g3v1237990, Lj0g3v0140689, Lj1g3v4730350, Lj0g3v0039299, Lj1g3v2095630, Lj3g3v2905120.4, Lj6g3v1447650, Lj3g3v3510250, Lj0g3v0073439, Lj0g3v0002019, Lj3g3v2248260, Lj0g3v0200909, Lj0g3v0120389, Lj3g3v1666070, Lj0g3v0010779,
Lj4g3v0189710, Lj1g3v2294890, Lj6g3v1149690, Lj0g3v0240309, Lj6g3v0057980, Lj4g3v2121670, Lj2g3v1469790, Lj0g3v0070759, Lj0g3v0097619, Lj5g3v0670330, Lj0g3v0064459, Lj5g3v0706720, Lj1g3v4263370, Lj0g3v0263539, Lj5g3v2182570, Lj4g3v0336620, Lj4g3v1440780, Lj5g3v0290690, Lj0g3v0142629, Lj0g3v0085589, Lj0g3v0189029, Lj5g3v1062570, Lj0g3v0038929, Lj5g3v0875630, Lj5g3v0614850,
Lj1g3v0268970, Lj3g3v2601420, Lj0g3v0149579, Lj5g3v0134270, Lj1g3v1648950, Lj0g3v0149589, Lj2g3v1277480, Lj5g3v1473470, Lj4g3v1286110, Lj0g3v0126799, Lj0g3v0075719, Lj4g3v0388280, Lj0g3v0172479, Lj5g3v1412940, Lj0g3v0004769, Lj0g3v0267659, Lj0g3v0149629, Lj2g3v2736600, Lj1g3v0682740, Lj0g3v0198029, Lj6g3v0927190, Lj0g3v0015129, Lj1g3v0984310, Lj0g3v0143559, Lj0g3v0240849,
Lj3g3v1012200, Lj5g3v0931470, Lj6g3v0857830, Lj0g3v0055189, Lj0g3v0116719, Lj1g3v1788220, Lj0g3v0049079, Lj0g3v0243399, Lj5g3v0086230, Lj5g3v0108790, Lj3g3v3026820, Lj5g3v1602280, Lj0g3v0222869, Lj1g3v2581150, Lj6g3v1984450, Lj0g3v0278749, Lj2g3v1389430, Lj1g3v4554690, Lj5g3v0769410, Lj6g3v0227280, Lj6g3v0920380, Lj3g3v0964290, Lj0g3v0095559, Lj0g3v0235099, Lj3g3v2249330,
Lj0g3v0012789, Lj0g3v0128109, Lj1g3v0775730, Lj4g3v2754380, Lj0g3v0204579, Lj2g3v2390230, Lj0g3v0201349, Lj0g3v0104899, Lj1g3v2372280, Lj1g3v0395710, Lj0g3v0032469, Lj1g3v3116500, Lj0g3v0140469, Lj3g3v2888600, Lj6g3v1468230, Lj2g3v0146620, Lj3g3v3261440, Lj3g3v2971790, Lj4g3v2787020, Lj5g3v0087390, Lj2g3v0343900, Lj1g3v2296380, Lj6g3v0819140, Lj4g3v1303750, Lj0g3v0133829,
Lj1g3v2063170, Lj4g3v2265160, Lj6g3v1018320, Lj3g3v1729030, Lj4g3v2265170, Lj5g3v0670020, Lj5g3v1776180, Lj0g3v0109679, Lj2g3v0636770, Lj0g3v0007289, Lj0g3v0022329, Lj1g3v0395920, Lj2g3v0462740, Lj0g3v0193809, Lj0g3v0176959, Lj1g3v3767140, Lj3g3v0419530, Lj4g3v2820190, Lj5g3v0817480, Lj0g3v0058049, Lj0g3v0216539, Lj5g3v0529040, Lj3g3v2517920, Lj0g3v0278299, Lj1g3v2093410,
Lj4g3v2819910, Lj2g3v0415160, Lj0g3v0233769, Lj6g3v1175100, Lj6g3v1984460, Lj2g3v2016250, Lj4g3v1333600, Lj6g3v0927200, Lj1g3v0672190, Lj5g3v2179600, Lj3g3v2340920, Lj5g3v1796890, Lj1g3v1638690, Lj6g3v1915670, Lj3g3v0950470, Lj1g3v0295810, Lj4g3v0484890, Lj5g3v0001030, Lj2g3v2390240, Lj1g3v1784230, Lj5g3v2110840, Lj4g3v3014880, Lj6g3v2017400, Lj0g3v0263309, Lj0g3v0204589,
Lj1g3v4104820, Lj3g3v2888670, Lj1g3v0898650, Lj0g3v0181879, Lj1g3v1079150, Lj4g3v1474100, Lj0g3v0046129, Lj3g3v1666240, Lj0g3v0078769, Lj6g3v0227450, Lj2g3v3084060, Lj3g3v2439650, Lj3g3v0824720, Lj2g3v1453890, Lj0g3v0088779, Lj4g3v2400560, Lj0g3v0147839, Lj0g3v0159159, Lj1g3v4865410, Lj0g3v0084779, Lj5g3v2182560, Lj3g3v2248230, Lj5g3v0554350, Lj2g3v1378900, Lj6g3v1313060,
Lj5g3v1927350, Lj1g3v0415400, Lj5g3v0539670, Lj3g3v0950050, Lj0g3v0148469, Lj3g3v0755100, Lj6g3v0585500, Lj0g3v0123839, Lj2g3v1549580, Lj0g3v0046659, Lj4g3v2916480, Lj4g3v3114530, Lj5g3v0508350, Lj5g3v0380100, Lj2g3v1069030, Lj0g3v0184089, Lj0g3v0007509, Lj1g3v2315300, Lj1g3v2976010, Lj5g3v0086220, Lj1g3v1480640, Lj3g3v1983400, Lj3g3v3527430, Lj5g3v0931350, Lj2g3v0635170,
Lj1g3v4931650, Lj3g3v0948340, Lj0g3v0171869, Lj5g3v1529910, Lj0g3v0127819, Lj2g3v1203350, Lj0g3v0017889, Lj0g3v0073029, Lj5g3v0868400, Lj0g3v0092769, Lj0g3v0231019, Lj5g3v0034260, Lj0g3v0153649, Lj5g3v0614750, Lj0g3v0017829, Lj0g3v0246759, Lj0g3v0229289, Lj0g3v0018899, Lj5g3v0615330, Lj0g3v0018509, Lj5g3v0802970, Lj5g3v1631030, Lj1g3v0175780, Lj0g3v0126789, Lj2g3v1438470,
Lj5g3v0931410, Lj0g3v0017809, Lj4g3v1335510, Lj6g3v0927110, Lj0g3v0067049, Lj0g3v0095509, Lj3g3v2971780.2, Lj3g3v2531240, Lj0g3v0014339, Lj3g3v1982360, Lj6g3v1900250, Lj0g3v0126059, Lj0g3v0003969, Lj4g3v0620550, Lj0g3v0173719, Lj3g3v3511360, Lj0g3v0108209, Lj6g3v1915890, Lj6g3v1693590, Lj2g3v1277790, Lj2g3v1828420, Lj4g3v2754340, Lj4g3v0805600, Lj0g3v0092529, Lj1g3v0828100,
Lj0g3v0040689, Lj0g3v0020509, Lj0g3v0191459, Lj5g3v0931460, Lj2g3v1172500, Lj5g3v2259720, Lj4g3v1215040, Lj3g3v1666080, Lj5g3v0875430, Lj1g3v4156080, Lj2g3v0146650, Lj2g3v3372970, Lj0g3v0249469, Lj5g3v0711010, Lj4g3v1971960, Lj0g3v0224039, Lj0g3v0007109, Lj0g3v0032629, Lj0g3v0197069, Lj4g3v0000040, Lj0g3v0098849, Lj5g3v2258410, Lj4g3v0473240, Lj0g3v0073019, Lj0g3v0272809,
Lj0g3v0143549, Lj5g3v0626720, Lj4g3v0633390, Lj1g3v4862940, Lj0g3v0196699, Lj2g3v0635960, Lj0g3v0160219, Lj0g3v0219599, Lj1g3v1290500, Lj2g3v0136470, Lj3g3v2807990, Lj6g3v1162930, Lj6g3v0673230, Lj1g3v2627380, Lj2g3v1828410, Lj4g3v0643820, Lj4g3v2820180, Lj1g3v4691550, Lj4g3v2107210, Lj0g3v0016929, Lj5g3v0931420, Lj5g3v1949480, Lj3g3v1642070, Lj1g3v2157640
